Alginate biosynthesis in Meridianimarinicoccus roseus

Class: Glycan biosynthesis. Proteins placed by automatic annotation (unreviewed entries).

Other members. Genes: DKT77_00895 (A0A2V2LMX6)
